Organism: Coffea canephora
Source: MapMan bin assignment (PLAZA 5.0)

Genes assigned to this bin (1):
- Cc08_g16040

MapMan bin: Cellular respiration > oxidative phosphorylation > cytochrome c oxidase complex > accessory assembly components > membrane insertase component COX18/Oxa1
Identifier: 2.4.5.2.6
Parent bin: Cellular respiration > oxidative phosphorylation > cytochrome c oxidase complex > accessory assembly components
